AGORA2 Haemophilus parahaemolyticus HK385: Peptide metabolism
Organism: Haemophilus parahaemolyticus HK385
18 reactions and 5 genes.
Reactions are grouped by the subsystem they have in other AGORA2 strains.

1. Hydrolysis of L-alanyl-L-aspartate (ALAASP1c), EC 3.4.11.23
   L-alanyl-L-aspartate + H2O <=> L-alanine + L-aspartate  (cytoplasm)
   Genes: HMPREF1050_RS07075 or HMPREF1050_RS00825 or HMPREF1050_RS01575 or HMPREF1050_RS02680 or HMPREF1050_RS02925
   MetaNetX MNXR63966

2. Hydrolysis of L-alanyl-L-glutamine (ALAGLN1c), EC 3.4.11.23
   L-alanyl-L-glutamine + H2O <=> L-alanine + L-glutamine  (cytoplasm)
   Genes: HMPREF1050_RS07075 or HMPREF1050_RS00825 or HMPREF1050_RS01575 or HMPREF1050_RS02680 or HMPREF1050_RS02925
   MetaNetX MNXR63967

3. Hydrolysis of L-alanyl-L-glutamate (ALAGLU1c), EC 3.4.11.23
   L-alanyl-L-glutamate + H2O <=> L-alanine + L-glutamate  (cytoplasm)
   Genes: HMPREF1050_RS07075 or HMPREF1050_RS00825 or HMPREF1050_RS01575 or HMPREF1050_RS02680 or HMPREF1050_RS02925
   MetaNetX MNXR46338

4. Hydrolysis of L-alanylglycine (ALAGLY1c), EC 3.4.11.23
   L-alanylglycine + H2O <=> L-alanine + Glycine  (cytoplasm)
   Genes: HMPREF1050_RS07075 or HMPREF1050_RS00825 or HMPREF1050_RS01575 or HMPREF1050_RS02680 or HMPREF1050_RS02925
   MetaNetX MNXR63968

5. Hydrolysis of L-alanyl-L-histidine (ALAHIS1c), EC 3.4.11.23
   L-alanyl-L-histidine + H2O <=> L-alanine + L-histidine  (cytoplasm)
   Genes: HMPREF1050_RS07075 or HMPREF1050_RS00825 or HMPREF1050_RS01575 or HMPREF1050_RS02680 or HMPREF1050_RS02925
   MetaNetX MNXR63969

6. Hydrolysis of L-alanyl-L-leucine (ALALEU1c), EC 3.4.11.23
   L-alanyl-L-leucine + H2O <=> L-alanine + L-leucine  (cytoplasm)
   Genes: HMPREF1050_RS07075 or HMPREF1050_RS00825 or HMPREF1050_RS01575 or HMPREF1050_RS02680 or HMPREF1050_RS02925
   MetaNetX MNXR14387

7. Hydrolysis of L-alanyl-L-threonine (ALATHR1c), EC 3.4.11.23
   L-alanyl-L-threonine + H2O <=> L-alanine + L-threonine  (cytoplasm)
   Genes: HMPREF1050_RS07075 or HMPREF1050_RS00825 or HMPREF1050_RS01575 or HMPREF1050_RS02680 or HMPREF1050_RS02925
   MetaNetX MNXR80879

8. Hydrolysis of L-methionyl-L-alanine (METALA1c), EC 3.4.11.23
   H2O + L-methionyl-L-alanine <=> L-alanine + L-methionine  (cytoplasm)
   Genes: HMPREF1050_RS07075 or HMPREF1050_RS00825 or HMPREF1050_RS01575 or HMPREF1050_RS02680 or HMPREF1050_RS02925
   MetaNetX MNXR80876

9. Hydrolysis of Glycyl-L-methionine (GLYMET1c), EC 3.4.11.23
   Glycyl-L-methionine + H2O <=> Glycine + L-methionine  (cytoplasm)
   Genes: HMPREF1050_RS07075 or HMPREF1050_RS00825 or HMPREF1050_RS01575 or HMPREF1050_RS02680 or HMPREF1050_RS02925
   MetaNetX MNXR63965

10. Hydrolysis of Glycyl-L-asparagine (GLYASN1c), EC 3.4.11.23
   Glycyl-L-asparagine + H2O <=> L-asparagine + Glycine  (cytoplasm)
   Genes: HMPREF1050_RS07075 or HMPREF1050_RS00825 or HMPREF1050_RS01575 or HMPREF1050_RS02680 or HMPREF1050_RS02925
   MetaNetX MNXR63971

11. Hydrolysis of Glycyl-L-aspartate (GLYASP1c), EC 3.4.11.23
   Glycyl-L-aspartate + H2O <=> L-aspartate + Glycine  (cytoplasm)
   Genes: HMPREF1050_RS07075 or HMPREF1050_RS00825 or HMPREF1050_RS01575 or HMPREF1050_RS02680 or HMPREF1050_RS02925
   MetaNetX MNXR63975

12. Hydrolysis of Glycyl-L-glutamine (GLYGLN1c), EC 3.4.11.23
   Glycyl-L-glutamine + H2O <=> L-glutamine + Glycine  (cytoplasm)
   Genes: HMPREF1050_RS07075 or HMPREF1050_RS00825 or HMPREF1050_RS01575 or HMPREF1050_RS02680 or HMPREF1050_RS02925
   MetaNetX MNXR63972

13. Hydrolysis of Glycyl-L-glutamate (GLYGLU1c), EC 3.4.11.23
   Glycyl-L-glutamate + H2O <=> L-glutamate + Glycine  (cytoplasm)
   Genes: HMPREF1050_RS07075 or HMPREF1050_RS00825 or HMPREF1050_RS01575 or HMPREF1050_RS02680 or HMPREF1050_RS02925
   MetaNetX MNXR63973

14. Hydrolysis of Glycylleucine (GLYLEUHYDROc), EC 3.4.11.2
   Glycylleucine + H2O <=> Glycine + L-leucine  (cytoplasm)
   Genes: HMPREF1050_RS07075 or HMPREF1050_RS00825 or HMPREF1050_RS01575 or HMPREF1050_RS02680 or HMPREF1050_RS02925
   MetaNetX MNXR100349

15. Hydrolysis of Glycylphenylalanine (GLYPHEHYc), EC 3.4.11.2
   Glycylphenylalanine + H2O <=> Glycine + L-phenylalanine  (cytoplasm)
   Genes: HMPREF1050_RS07075 or HMPREF1050_RS00825 or HMPREF1050_RS01575 or HMPREF1050_RS02680 or HMPREF1050_RS02925
   MetaNetX MNXR100357

16. Hydrolysis of Prolylglycine (GLYPROPRO1c), EC 3.4.13.18
   Glycylproline + H2O <=> Glycine + L-proline  (cytoplasm)
   Genes: HMPREF1050_RS07075 or HMPREF1050_RS00825 or HMPREF1050_RS01575 or HMPREF1050_RS02680 or HMPREF1050_RS02925
   MetaNetX MNXR100360

17. Hydrolysis of Glycyl-L-tyrosine (GLYTYR1c), EC 3.4.11.23
   Glycyl-L-tyrosine + H2O <=> Glycine + L-tyrosine  (cytoplasm)
   Genes: HMPREF1050_RS07075 or HMPREF1050_RS00825 or HMPREF1050_RS01575 or HMPREF1050_RS02680 or HMPREF1050_RS02925
   MetaNetX MNXR29607

18. Gly-Cys aminopeptidase (AMPTASEGC)
   Gly-Cys + H2O => L-cysteine + Glycine  (cytoplasm)
   Genes: HMPREF1050_RS07075 or HMPREF1050_RS00825 or HMPREF1050_RS01575 or HMPREF1050_RS02680 or HMPREF1050_RS02925
   MetaNetX MNXR29604

Genes: HMPREF1050_RS07075, HMPREF1050_RS00825, HMPREF1050_RS01575, HMPREF1050_RS02680, HMPREF1050_RS02925